Pathway: Caprolactam degradation - Enterobacter bugandensis
KEGG pathway ebg00930
Organism: Enterobacter bugandensis (Prokaryotes > Bacteria > Enterobacteria > Enterobacter)
The steps and any description are KEGG's general ones. This genome's genes are matched to them by orthology.
Class: Metabolism > Xenobiotics biodegradation and metabolism

## Reactions
5-Carboxy-2-pentenoyl-CoA => (3S)-3-Hydroxyadipyl-CoA. 5-Carboxy-2-pentenoyl-CoA + H2O <=> (3S)-3-Hydroxyadipyl-CoA (R06942, EC 4.2.1.17). Catalysed by enoyl-CoA hydratase: FAI37_18920; 3-hydroxyacyl-CoA dehydrogenase / enoyl-CoA hydratase / 3-hydroxybutyryl-CoA epimerase: fadJ (FAI37_13370); 3-hydroxyacyl-CoA dehydrogenase / enoyl-CoA hydratase / 3-hydroxybutyryl-CoA epimerase / enoyl-CoA isomerase: fadB (FAI37_07840).
(3S)-3-Hydroxyadipyl-CoA => 3-Oxoadipyl-CoA. (3S)-3-Hydroxyadipyl-CoA + NAD+ <=> 3-Oxoadipyl-CoA + NADH + H+ (R06941, EC 1.1.1.35). Catalysed by 3-hydroxyacyl-CoA dehydrogenase / enoyl-CoA hydratase / 3-hydroxybutyryl-CoA epimerase: fadJ; 3-hydroxyacyl-CoA dehydrogenase / enoyl-CoA hydratase / 3-hydroxybutyryl-CoA epimerase / enoyl-CoA isomerase: fadB.
